Peroxisome - Mycobacterium vicinigordonae
KEGG pathway mgor04146
Organism: Mycobacterium vicinigordonae (Prokaryotes > Bacteria > Actinomycetota > Mycobacterium)
Projected from a reference pathway through KEGG orthologs, so not all of it need apply to this organism.
Class: Cellular Processes > Transport and catabolism

Peroxisomes are essential organelles that play a key role in redox signalling and lipid homeostasis. They contribute to many crucial metabolic processes such as fatty acid oxidation, biosynthesis of ether lipids and free radical detoxification. The biogenesis of peroxisomes starts with the early peroxins PEX3, PEX16 and PEX19 and proceeds via several steps. The import of membrane proteins into peroxisomes needs PEX19 for recognition, targeting and insertion via docking at PEX3. Matrix proteins in the cytosol are recognized by peroxisomal targeting signals (PTS) and transported to the docking complex at the peroxisomal membrane. Peroxisomes' deficiencies lead to severe and often fatal inherited peroxisomal disorders (PD). PDs are usually classified in two groups. The first group is disorders of peroxisome biogenesis which include Zellweger syndrome, and the second group is single peroxisomal enzyme deficiencies.

## Genes
- H0P51_21760: CoA transferase [K01796; EC 5.1.99.4]
- H0P51_23985: CoA transferase [K01796; EC 5.1.99.4]
- H0P51_18255: acyl-CoA dehydrogenase family protein [K00232; EC 1.3.3.6]
- H0P51_00445: long-chain fatty acid--CoA ligase [K01897; EC 6.2.1.3]
- H0P51_06590: long-chain fatty acid--CoA ligase [K01897; EC 6.2.1.3]
- H0P51_08255: long-chain fatty acid--CoA ligase [K01897; EC 6.2.1.3]
- H0P51_08570: acyl--CoA ligase [K01897; EC 6.2.1.3]
- H0P51_13625: long-chain fatty acid--CoA ligase [K01897; EC 6.2.1.3]
- H0P51_13945: long-chain fatty acid--CoA ligase [K01897; EC 6.2.1.3]
- H0P51_16950: long-chain fatty acid--CoA ligase [K01897; EC 6.2.1.3]
- H0P51_24620: acyl--CoA ligase [K01897; EC 6.2.1.3]
- nudC (H0P51_06765): NAD(+) diphosphatase [K03426; EC 3.6.1.22]
- H0P51_07505: FAD-binding oxidoreductase [K00803; EC 2.5.1.26]
- H0P51_17390: FAD-binding oxidoreductase [K00803; EC 2.5.1.26]
- H0P51_01150: NADP-dependent isocitrate dehydrogenase [K00031; EC 1.1.1.42]
- H0P51_07185: hydroxymethylglutaryl-CoA lyase [K01640; EC 4.1.3.4]
- H0P51_20650: hydroxymethylglutaryl-CoA lyase [K01640; EC 4.1.3.4]
- H0P51_04670: catalase [K03781; EC 1.11.1.6]
- H0P51_24440: catalase [K03781; EC 1.11.1.6]
- H0P51_26695: catalase [K03781; EC 1.11.1.6]
- H0P51_03825: superoxide dismutase family protein [K04565; EC 1.15.1.1]
- H0P51_27630: superoxide dismutase [K04564; EC 1.15.1.1]
